1686285.3 (emmamglass/ProbioticsAndWomensHealth): Pyruvate metabolism
Organism: Leucobacter massiliensis
10 reactions and 15 genes.
The model file names no subsystems; reactions are grouped by the subsystem or pathway that their identifiers have in BiGG, VMH, KEGG or MetaCyc, so a group may be only a fragment of its pathway.
Identifiers like vpi:BW732_00610 are KEGG genes, often of other species, which seem to stand in for this genome's matching genes.

1. (R)-S-Lactoylglutathione methylglyoxal-lyase (isomerizing) (rxn38132_c), EC 4.4.1.5
   (R)-S-Lactoylglutathione <=> 2-Oxopropanal + GSH  (cytosol)
   Genes: vpi:BW732_00610 or haxi:HAALTHF_01000n

2. Glyoxalase Ii (rxn33079_c), EC 3.1.2.6
   H2O + (R)-S-Lactoylglutathione <=> D-Lactate + GSH + H+  (cytosol)
   Genes: salm:D0Y50_12190 or bact:AB656_03970

3. L-Lactate Dehydrogenase (Ferricytochrome) (rxn35452_c), EC 1.1.2.3
   L-Lactate + 2 Cytochrome c3+ <=> Pyruvate + 2 H+ + 2 Cytochrome c2+  (cytosol)
   Genes: spiu:SPICUR_03650 or ltr:EVS81_09755

4. NTP:pyruvate O2-phosphotransferase (rxn01667_c), EC 2.7.1.40
   NTP + Pyruvate <=> NDP + Phosphoenolpyruvate + H+  (cytosol)
   Genes: ltr:EVS81_14905

5. 'malic' enzyme (rxn37872_c), EC 1.1.1.38, 1.1.1.39
   L-Malate + NAD <=> NADH + CO2 + Pyruvate  (cytosol)
   Genes: cyi:CBM981_0512

6. Pyruvate:Ubiquinone Oxidoreductase (rxn02253_c), EC 1.2.5.1
   Ferricytochrome b1 + H2O + Pyruvate <=> Ferrocytochrome b1 + CO2 + Acetate + 2 H+  (cytosol)
   Genes: chn:A605_05455

7. ATP:acetate adenylyltransferase (rxn32413_c), EC 6.2.1.1
   ATP + Acetate => Acetyl adenylate + PPi  (cytosol)
   Genes: ltr:EVS81_06920 or ltr:EVS81_10915 or hyb:Q5W_03760 or rch:RUM_09930

8. Acetyl Adenylate:Coa Acetyltransferase (rxn33484_c), EC 6.2.1.1
   CoA + Acetyl adenylate <=> AMP + Acetyl-CoA + H+  (cytosol)
   Genes: ltr:EVS81_06920 or ltr:EVS81_10915 or hyb:Q5W_03760 or rch:RUM_09930

9. Malate Synthase (rxn34244_c), EC 2.3.3.9, 4.1.3.2
   H2O + Acetyl-CoA + Glyoxalate => CoA + H+ + L-Malate  (cytosol)
   Genes: leu:Leucomu_09185

10. (S)-Malate:(acceptor) oxidoreductase (rxn00935_c), EC 1.1.5.4
   FAD + L-Malate <=> Oxaloacetate + FADH2  (cytosol)
   Genes: ltr:EVS81_11960

Genes: ltr:EVS81_06920, ltr:EVS81_10915, hyb:Q5W_03760, rch:RUM_09930, vpi:BW732_00610, haxi:HAALTHF_01000n, ltr:EVS81_14905, cyi:CBM981_0512, salm:D0Y50_12190, bact:AB656_03970, spiu:SPICUR_03650, ltr:EVS81_09755, chn:A605_05455, ltr:EVS81_11960, leu:Leucomu_09185